Organism: Streptomyces argyrophylli. Proteins placed by automatic annotation (unreviewed entries).

Sub-pathway: UMP from uracil
Step 1 of 1: uracil phosphoribosyltransferase (EC 2.4.2.9). Genes: upp (HKX69_18015, A0A6M4PKS8)
  UMP + diphosphate = 5-phospho-alpha-D-ribose 1-diphosphate + uracil [RHEA:13017]

Pathway: UMP biosynthesis via salvage pathway (pyrimidine metabolism) in Streptomyces argyrophylli.
